A KEGG organism pathway
Organism: Micromonospora robiginosa (Prokaryotes > Bacteria > Actinomycetota > Micromonospora)
The steps and any description are KEGG's general ones. This genome's genes are matched to them by orthology.

## Reactions
* 5-Fluoromuconolactone => 2-Maleylacetate. 5-Fluoromuconolactone + H2O <=> 2-Maleylacetate + Hydrofluoric acid (R08120, EC 3.1.1.45). Catalysed by carboxymethylenebutenolidase: H1D33_11105.
* 3-Fluoro-cis,cis-muconate <=> 4-Fluoromuconolactone (R08116, EC 5.5.1.1). Catalysed by muconate cycloisomerase: H1D33_20635.
* 4-Fluoromuconolactone => 2-Maleylacetate. 4-Fluoromuconolactone + H2O <=> 2-Maleylacetate + Hydrofluoric acid (R08121, EC 3.1.1.45). Catalysed by carboxymethylenebutenolidase: H1D33_11105.

This pathway is Fluorobenzoate degradation - Micromonospora robiginosa.
KEGG pathway mfeu00364
Class: Metabolism > Xenobiotics biodegradation and metabolism
